Tyrosine metabolism in Limosilactobacillus portuensis
Subsystem of 2742601.4 (emmamglass/ProbioticsAndWomensHealth), a genome-scale metabolic model of Limosilactobacillus portuensis. It holds 3 reactions and 7 genes.
The model file names no subsystems; reactions are grouped by the subsystem or pathway that their identifiers have in BiGG, VMH, KEGG or MetaCyc, so a group may be only a fragment of its pathway.
Gene identifiers with a prefix, such as lrt:LRI_0478, appear to be sequence matches in KEGG and can belong to other species.

1. 3,4-Dihydroxyphenylglycolaldehyde Reductase (rxn38318_c), EC 1.1.1.1
   3,4-Dihydroxymandelaldehyde + NADH + H+ <=> 3,4-Dihydroxyphenylethyleneglycol + NAD  (cytosol)
   Genes: lrt:LRI_0478 or lre:Lreu_1589 or wjo:FOL01_1545 or lor:AYI71_04465 or reh:H16_B1699 or lrt:LRI_0429

2. L Tyrosine Carboxy Lyase Tyramine Forming (rxn31401_c), EC 4.1.1.25, 4.1.1.28
   H+ + L-Tyrosine => Tyramine + CO2  (cytosol)
   Genes: mme:Marme_2120

3. 4-Hydroxyphenylpyruvate:oxygen oxidoreductase (decarboxylating) (rxn00033_c), EC 1.2.3.13
   2 p-hydroxyphenylpyruvate + O2 => 2 4-Hydroxyphenylacetate + 2 CO2  (cytosol)

Genes: lrt:LRI_0478, lre:Lreu_1589, wjo:FOL01_1545, lor:AYI71_04465, reh:H16_B1699, lrt:LRI_0429, mme:Marme_2120